# VCAM1
Organism: Pan troglodytes

Ligands in cell-cell communication lists:
SPARC: listed by ConnectomeDB2025; inferred from the human pair; PMID 17178915